Urea degradation in Bradyrhizobium retamae

Class: Nitrogen metabolism. Proteins placed by automatic annotation (unreviewed entries).

Sub-pathway: CO(2) and NH(3) from urea (urease route)
Step 1 of 1: urease (EC 3.5.1.5). Genes: ureA (CQ13_00385, A0A0R3NCX1), ureB (CQ13_00380, A0A0R3NDD2), ureC (CQ13_00375, A0A0R3NJ87)
  urea + 2 H2O + H(+) = hydrogencarbonate + 2 NH4(+) [RHEA:20557]
